Organism: Loktanella salsilacus. Proteins placed by automatic annotation (unreviewed entries).

Sub-pathway: XMP from xanthine
Step 1 of 1: xanthine phosphoribosyltransferase (EC 2.4.2.22); hypoxanthine phosphoribosyltransferase (EC 2.4.2.8). Genes: gpt (SAMN04488004_10128, A0A1I4BM09)
  XMP + diphosphate = xanthine + 5-phospho-alpha-D-ribose 1-diphosphate [RHEA:10800]
  GMP + diphosphate = guanine + 5-phospho-alpha-D-ribose 1-diphosphate [RHEA:25424]
  IMP + diphosphate = hypoxanthine + 5-phospho-alpha-D-ribose 1-diphosphate [RHEA:17973]

Pathway: XMP biosynthesis via salvage pathway (purine metabolism) in Loktanella salsilacus.
